Organism: Formosa sediminum. Proteins placed by automatic annotation (unreviewed entries).

Sub-pathway: glutaryl-CoA from L-lysine
Step 6 of 6: dihydrolipoyllysine-residue succinyltransferase (EC 2.3.1.61). Genes: odhB (FNB79_03085, A0A516GN86)
  N(6)-[(R)-dihydrolipoyl]-L-lysyl-[protein] + succinyl-CoA = N(6)-[(R)-S(8)-succinyldihydrolipoyl]-L-lysyl-[protein] + CoA [RHEA:15213]

Pathway: L-lysine degradation via saccharopine pathway (amino-acid degradation) in Formosa sediminum.
